# Novobiocin biosynthesis - Helicobacter winghamensis
KEGG pathway hwi00401
Organism: Helicobacter winghamensis (Prokaryotes > Bacteria > Campylobacterota > Helicobacter)
Genes are placed on KEGG's reference pathway by orthology. The organism may not use every step.
Class: Metabolism > Biosynthesis of other secondary metabolites

[Reactions]
  L-Tyrosine <=> 3-(4-Hydroxyphenyl)pyruvate. L-Tyrosine + 2-Oxoglutarate <=> 3-(4-Hydroxyphenyl)pyruvate + L-Glutamate (R00734, EC 2.6.1.1, 2.6.1.9). Catalysed by aspartate aminotransferase: A0Z60_04425; histidinol-phosphate aminotransferase: A0Z60_01855.
  Prephenate => 3-(4-Hydroxyphenyl)pyruvate. Prephenate + NAD+ <=> 3-(4-Hydroxyphenyl)pyruvate + CO2 + NADH + H+ (R01728, EC 1.3.1.12). Catalysed by prephenate dehydrogenase: A0Z60_00185.
